MapMan bin: RNA processing > RNA export > TREX/THO ribonucleoparticle (RNP) trafficking complex > THO subcomplex > component THOC1/HPR1
Species: Chenopodium quinoa
Database: MapMan bin assignment (MapMan store resource 546)
Identifier: 16.3.2.1.1
Parent bin: RNA processing > RNA export > TREX/THO ribonucleoparticle (RNP) trafficking complex > THO subcomplex

Genes assigned to this bin (2):
- aur62033702-ra
- aur62036785-ra
